Organism: Tripterygium wilfordii
Source: MapMan bin assignment (PLAZA 5.0)

Genes assigned to this bin (3):
- TWI32G0015
- TWI34G1132
- TWI63G1644

MapMan bin: Protein biosynthesis > translation initiation > mRNA loading > eIF-iso4F unwinding complex > component eIF-iso4G
Identifier: 17.4.2.4.2
Parent bin: Protein biosynthesis > translation initiation > mRNA loading > eIF-iso4F unwinding complex
